# Teichoic acid biosynthesis - Proteus sp. CD3
KEGG pathway prot00552
Organism: Proteus sp. CD3 (Prokaryotes > Bacteria > Enterobacteria > Proteus)
The steps and any description are KEGG's general ones. This genome's genes are matched to them by orthology.
Class: Metabolism > Glycan biosynthesis and metabolism

Reactions
- di-trans,poly-cis-Undecaprenyl diphosphate => di-trans,poly-cis-Undecaprenyl phosphate. di-trans,poly-cis-Undecaprenyl diphosphate + H2O <=> di-trans,poly-cis-Undecaprenyl phosphate + Orthophosphate (R05627, EC 3.6.1.27). Catalysed by undecaprenyl-diphosphatase: BTA34_04595.
- UDP-N-acetyl-D-glucosamine + di-trans,poly-cis-Undecaprenyl phosphate => N-Acetyl-alpha-D-glucosaminyl-diphospho-ditrans,octacis-undecaprenol. UDP-N-acetyl-D-glucosamine + di-trans,poly-cis-Undecaprenyl phosphate <=> N-Acetyl-alpha-D-glucosaminyl-diphospho-ditrans,octacis-undecaprenol + UMP (R12859, EC 2.7.8.33). Catalysed by UDP-GlcNAc:undecaprenyl-phosphate/decaprenyl-phosphate GlcNAc-1-phosphate transferase: BTA34_17805.
